Glutathione biosynthesis in Paracoccus tibetensis

Class: Sulfur metabolism. Proteins placed by automatic annotation (unreviewed entries).

Sub-pathway: glutathione from L-cysteine and L-glutamate
Step 2 of 2: glutathione synthase (EC 6.3.2.3). Genes: gshB (SAMN05660710_00295, A0A1G5BVV7)
  gamma-L-glutamyl-L-cysteine + glycine + ATP = glutathione + ADP + phosphate + H(+) [RHEA:13557]
